Tyrosine metabolism in Algoriphagus mannitolivorans DSM 15301
Subsystem of EMBL GEMs Algoriphagus mannitolivorans DSM 15301, a genome-scale metabolic model of Algoriphagus mannitolivorans DSM 15301. It holds 5 reactions and 4 genes.
The model file names no subsystems; reactions are grouped by the subsystem or pathway that their identifiers have in BiGG, VMH, KEGG or MetaCyc, so a group may be only a fragment of its pathway.

reaction | equation | compartment | EC | gene rule | PMID
34HPPOR: 4 Hydroxyphenylpyruvateoxygen oxidoreductase | 3-(4-Hydroxyphenyl)pyruvate + O2 → CO2 + Homogentisate | cytosol | 1.13.11.27 | WP_026951577.1 | -
HGNTOR: Homogentisateoxygen 1 2 oxidoreductase  decyclizing | O2 + Homogentisate → H+ + 4 Maleylacetoacetate | cytosol | 1.13.11.5 | WP_026952797.1 | -
MACACI: Maleylacetoacetate isomerase | 4 Maleylacetoacetate → 4 Fumarylacetoacetate | cytosol | 5.2.1.2 | - | -
FUMAC: Fumarylacetoacetase | H2O + 4 Fumarylacetoacetate → Acetoacetate + Fumarate + H+ | cytosol | 3.7.1.2 | WP_035468568.1 | -
HHDDI: 2-hydroxyhepta-2,4-diene-1,7-dioate isomerase | 2-Hydroxyhepta-2-4-dienedioate ⇌ 2-Oxohept-3-ene-1,7-dioate | cytosol | - | WP_026950315.1 | -